Glycerol degradation via glycerol kinase pathway in Antarctobacter aquimaris

Class: Polyol metabolism. Proteins placed by automatic annotation (unreviewed entries).

Sub-pathway: sn-glycerol 3-phosphate from glycerol
Step 1 of 1: glycerol kinase (EC 2.7.1.30). Genes: glpK (MAA8898_04040, A0A238L2M4)
  glycerol + ATP = sn-glycerol 3-phosphate + ADP + H(+) [RHEA:21644]
